Organism: Zea mays NC350
Source: MaizeGDB_E2P2_NC350 E2P2 pathway table (computationally predicted pathway/genome database)

Reaction steps:
1. lauroyl-CoA + H2O => H+ + laurate + coenzyme A (EC 3.1.2.2)
   enzyme: palmitoyl-CoA hydrolase, encoded by Zm00036ab105980, Zm00036ab149610, Zm00036ab280150, Zm00036ab441860
2. laurate + NADPH + dioxygen + H+ => 7-hydroxylaurate + NADP+ + H2O (EC 1.14.13.206)
   no enzyme is linked to this step in the database
3. coenzyme A + 7-hydroxylaurate + ATP => 7-hydroxylauroyl-CoA + diphosphate + AMP (EC 6.2.1.3)
   enzyme: long-chain-fatty-acid--CoA ligase, encoded by Zm00036ab085560, Zm00036ab096670, Zm00036ab121940, Zm00036ab156300, Zm00036ab160760, Zm00036ab160910, Zm00036ab162220, Zm00036ab201660, Zm00036ab202140, Zm00036ab206270, Zm00036ab207340, Zm00036ab376550, Zm00036ab387570, Zm00036ab416530, Zm00036ab420100, Zm00036ab424040, Zm00036ab429730, Zm00036ab446580
4. 7-hydroxylauroyl-CoA + 3 malonyl-CoA + 2 H+ => 2-(8-hydroxy-2-oxotridecyl)-6-oxopyran-4-olate + 3 CO2 + 4 coenzyme A
   no enzyme is linked to this step in the database
5. 2-(8-hydroxy-2-oxotridecyl)-6-oxopyran-4-olate + NADPH + H+ => 2-(2,8-dihydroxytridecyl)-6-oxopyran-4-olate + NADP+ (EC 1.1.1)
   no enzyme is linked to this step in the database
6. 7-hydroxylauroyl-CoA + 2 NADPH + 2 H+ => dodecane-1,7-diol + coenzyme A + 2 NADP+ (EC 1.2.1.84)
   no enzyme is linked to this step in the database
   follows step 3
7. stearoyl-CoA + H2O => H+ + stearate + coenzyme A (EC 3.1.2.2)
   no enzyme is linked to this step in the database
8. stearate + dioxygen + a reduced [NADPH-hemoprotein reductase] => 18-hydroxystearate + an oxidized [NADPH-hemoprotein reductase] + H2O (EC 1.14.14.80)
   no enzyme is linked to this step in the database
9. 18-hydroxystearate + coenzyme A + ATP => 18-hydroxystearoyl-CoA + diphosphate + AMP (EC 6.2.1.3)
   no enzyme is linked to this step in the database
10. 18-hydroxystearoyl-CoA + 2 NADPH + 2 H+ => 1,18-octadecane-diol + coenzyme A + 2 NADP+ (EC 1.2.1.84)
   no enzyme is linked to this step in the database
11. oleoyl-CoA + H2O => H+ + oleate + coenzyme A (EC 3.1.2.2)
   enzyme: palmitoyl-CoA hydrolase, encoded by Zm00036ab105980, Zm00036ab149610, Zm00036ab280150, Zm00036ab441860
12. oleate + dioxygen + a reduced [NADPH-hemoprotein reductase] => 18-hydroxyoleate + an oxidized [NADPH-hemoprotein reductase] + H2O (EC 1.14.14.80)
   no enzyme is linked to this step in the database
13. 18-hydroxyoleate + coenzyme A + ATP => 18-hydroxyoleoyl-CoA + diphosphate + AMP (EC 6.2.1.3)
   no enzyme is linked to this step in the database
14. 18-hydroxyoleoyl-CoA + 2 NADPH + 2 H+ => (9Z)-octadec-9-ene-1,18-diol + coenzyme A + 2 NADP+ (EC 1.2.1.84)
   no enzyme is linked to this step in the database
15. palmitoyl-CoA + H2O => H+ + palmitate + coenzyme A (EC 3.1.2.2)
   no enzyme is linked to this step in the database
16. palmitate + dioxygen + a reduced [NADPH-hemoprotein reductase] => 16-hydroxypalmitate + an oxidized [NADPH-hemoprotein reductase] + H2O (EC 1.14.14.80)
   no enzyme is linked to this step in the database
17. 16-hydroxypalmitate + coenzyme A + ATP => 16-hydroxypalmitoyl-CoA + diphosphate + AMP (EC 6.2.1.3)
   enzyme: long-chain-fatty-acid--CoA ligase, encoded by Zm00036ab085560, Zm00036ab096670, Zm00036ab121940, Zm00036ab156300, Zm00036ab160760, Zm00036ab160910, Zm00036ab162220, Zm00036ab201660, Zm00036ab202140, Zm00036ab206270, Zm00036ab207340, Zm00036ab376550, Zm00036ab387570, Zm00036ab416530, Zm00036ab420100, Zm00036ab424040, Zm00036ab429730, Zm00036ab446580
18. 16-hydroxypalmitoyl-CoA + 2 NADPH + 2 H+ => 1,16-hexadecane-diol + coenzyme A + 2 NADP+ (EC 1.2.1.84)
   enzyme: alcohol-forming fatty acyl-CoA reductase (NADPH), encoded by Zm00036ab040420, Zm00036ab040430, Zm00036ab115440, Zm00036ab181730, Zm00036ab206720, Zm00036ab317780, Zm00036ab413760

Genes (29): Zm00036ab105980, Zm00036ab149610, Zm00036ab280150, Zm00036ab441860, Zm00036ab085560, Zm00036ab096670, Zm00036ab121940, Zm00036ab156300, Zm00036ab160760, Zm00036ab160910, Zm00036ab162220, Zm00036ab201660, Zm00036ab202140, Zm00036ab206270, Zm00036ab207340, Zm00036ab376550, Zm00036ab387570, Zm00036ab416530, Zm00036ab420100, Zm00036ab424040, Zm00036ab429730, Zm00036ab446580, Zm00036ab040420, Zm00036ab040430, Zm00036ab115440, Zm00036ab181730, Zm00036ab206720, Zm00036ab317780, Zm00036ab413760

Pathway name: sporopollenin precursors biosynthesis

Identifier: PWY-6733
Synonyms: sporopollenin monomer biosynthesis
Pathway class: Metabolic Clusters; Plant Cell Structures
Evidence in the reference record: experimental
References: PMID 21193572

Summary (from the reference record of this pathway):
Sporopollenin is a complex polymer that constitutes the outer (exine) layer of spores and pollen wall. The sporopollenin polymer confers on the exine physical strength, chemical inertness and elasticity. The chemical composition of sporopollenin remains poorly characterized due to its extreme resistance to chemical and biological degradations. However limited data indicates the presence of aliphatic polyhydroxy compounds and phenolic hydroxyl groups [PMID 14713155]. Several genes and their encoded enzymes involved in sporopollenin biosynthesis have been identified in the recent years [PMID 21193572, 19700560, 21193570, 17496121, 19218397]. The genetic and biochemical data further suggest that sporopollenin components include hydroxylated fatty acids and their derived tetraketide α-pyrones. The sporopollenin components are presumably coupled with ester and ether linkages. Nonetheless, the exact chemical nature of the sporopollenin polymer and its components still remains to be elucidated. For example, although in vitro enzyme characterization supports the presence of tetraketide α-pyrones but their occurrence in Arabidopsis has not been reported. CYP704B1, CYP703A2, ACOS5, PKSA, PKSB, TKPR1 and TKPR2 are tightly co-expressed.
